(5Z)-dodecenoate biosynthesis I in Laminaria digitata
Subsystem of phaeogem Laminaria digitata MALE, a genome-scale metabolic model of Laminaria digitata. It holds 6 reactions and 15 genes.

reaction | equation | compartment | EC | gene rule | PMID
RXN-9655: (3R)-3-hydroxydecanoyl-[acyl-carrier protein] hydro-lyase | a (3R)-3-hydroxydecanoyl-[acp] → a (2E)-dec-2-enoyl-[acp] + H2O | cytosol | - | (L_digitata_M_contig16517_1_1) or (L_digitata_M_contig155576_1_1) or (L_digitata_M_contig104060_1_1 and L_digitata_M_contig33375_1_1) or (L_digitata_M_contig58006_4_1) | -
5.3.3.14-RXN: FabM | a (2E)-dec-2-enoyl-[acp] ⇌ a (3Z)-dec-3-enoyl-[acp] | cytosol | - | L_digitata_M_contig104060_1_1 and L_digitata_M_contig33375_1_1 | -
RXN0-2141 | H+ + a (3Z)-dec-3-enoyl-[acp] + a malonyl-[acp] → a (5Z)-3-oxododec-5-enoyl-[acp] + a soluble [acyl-carrier protein] + CO2 | cytosol | - | (L_digitata_M_contig75952_1_1) or (L_digitata_M_contig127287_1_1) | -
RXN0-2142 | H+ + a (5Z)-3-oxododec-5-enoyl-[acp] + NADPH → a (3R,5Z)-3-hydroxydodec-5-enoyl-[acp] + NADP+ | cytosol | - | (L_digitata_M_contig112905_2_1) or (L_digitata_M_contig8234_1_1) or (L_digitata_M_contig1477_4_2) or (L_digitata_M_contig5300_1_1) | -
RXN0-2144 | a (3R,5Z)-3-hydroxydodec-5-enoyl-[acp] → H2O + a (2E,5Z)-dodeca-3,5-dienoyl-[acp] | cytosol | - | (L_digitata_M_contig104060_1_1 and L_digitata_M_contig33375_1_1) or (L_digitata_M_contig16517_1_1) | -
RXN0-2145 | a (2E,5Z)-dodeca-3,5-dienoyl-[acp] + NADH + H+ → a (5Z)-dodec-5-enoyl-[acp] + NAD+ | cytosol | - | (L_digitata_M_contig141296_1_1) or (L_digitata_M_contig18291_5_1 and L_digitata_M_contig16659_1_1) or (L_digitata_M_contig92581_1_1) | -